Protoporphyrin-IX biosynthesis in Anaeromyxobacter dehalogenans 2CP-1

Class: Porphyrin-containing compound metabolism. Proteins placed by automatic annotation (unreviewed entries).

Sub-pathway: 5-aminolevulinate from L-glutamyl-tRNA(Glu)
Step 1 of 2: glutamyl-tRNA reductase (EC 1.2.1.70). Genes: hemA (A2cp1_1969, B8J7C1), hemA (A2cp1_1459, B8JHA1)
  (S)-4-amino-5-oxopentanoate + tRNA(Glu) + NADP(+) = L-glutamyl-tRNA(Glu) + NADPH + H(+) [RHEA:12344]

Sub-pathway: coproporphyrinogen-III from 5-aminolevulinate
Step 1 of 4: porphobilinogen synthase (EC 4.2.1.24). Genes: A2cp1_1503 (B8J4Z2)
  2 5-aminolevulinate = porphobilinogen + 2 H2O + H(+) [RHEA:24064]
Step 2 of 4: hydroxymethylbilane synthase (EC 2.5.1.61). Genes: hemC (A2cp1_1460, B8JHA2)
  4 porphobilinogen + H2O = hydroxymethylbilane + 4 NH4(+) [RHEA:13185]
Step 4 of 4: uroporphyrinogen decarboxylase (EC 4.1.1.37). Genes: hemE (A2cp1_1216, B8JFX2)
  uroporphyrinogen III + 4 H(+) = coproporphyrinogen III + 4 CO2 [RHEA:19865]

Sub-pathway: protoporphyrinogen-IX from coproporphyrinogen-III (AdoMet route)
Step 1 of 1: coproporphyrinogen dehydrogenase (EC 1.3.98.3). Genes: A2cp1_1217 (B8JFX3)
  coproporphyrinogen III + 2 S-adenosyl-L-methionine = protoporphyrinogen IX + 2 5'-deoxyadenosine + 2 L-methionine + 2 CO2 [RHEA:15425]
